Organism: Aspergillus piperis CBS 112811. Proteins placed by automatic annotation (unreviewed entries).

Member: sphingolipid 4-desaturase (EC 1.14.19.17). Genes: BO85DRAFT_465761 (A0A8G1VRI2)
  an N-acylsphinganine + 2 Fe(II)-[cytochrome b5] + O2 + 2 H(+) = an N-acylsphing-4-enine + 2 Fe(III)-[cytochrome b5] + 2 H2O [RHEA:46544]
Other members. Genes: BO85DRAFT_423225 (A0A8G1QXU8), BO85DRAFT_453739 (A0A8G1VHN8), BO85DRAFT_14256 (A0A8G1VUM1)

Pathway: sphingolipid metabolism (lipid metabolism) in Aspergillus piperis CBS 112811.
